Organism: Actinidia chinensis
Source: MapMan bin assignment (PLAZA 5.0)

Genes assigned to this bin (1):
- Actinidia09574

MapMan bin: Cell wall organisation > pectin > homogalacturonan > biosynthesis > GAUT1:GAUT7 galacturonosyltransferase heterodimer > component GAUT1
Identifier: 21.3.1.1.1.1
Parent bin: Cell wall organisation > pectin > homogalacturonan > biosynthesis > GAUT1:GAUT7 galacturonosyltransferase heterodimer
